L-histidine degradation into L-glutamate in Actinomadura rudentiformis

Class: Amino-acid degradation. Proteins placed by automatic annotation (unreviewed entries).

Sub-pathway: N-formimidoyl-L-glutamate from L-histidine
Step 1 of 3: histidine ammonia-lyase (EC 4.3.1.3). Genes: hutH (F8566_37915, A0A6H9YE10)
  L-histidine = trans-urocanate + NH4(+) [RHEA:21232]
Step 2 of 3: urocanate hydratase (EC 4.2.1.49). Genes: hutU (F8566_37920, A0A6H9YS39)
  4-imidazolone-5-propanoate = trans-urocanate + H2O [RHEA:13101]
Step 3 of 3: imidazolonepropionase (EC 3.5.2.7). Genes: hutI (F8566_37970, A0A6H9YAP7)
  4-imidazolone-5-propanoate + H2O = N-formimidoyl-L-glutamate [RHEA:23660]
